Organism: Zooshikella ganghwensis. Proteins placed by automatic annotation (unreviewed entries).

Sub-pathway: indole and pyruvate from L-tryptophan
Step 1 of 1: tryptophanase (EC 4.1.99.1). Genes: tnaA (B9G39_23175, A0A4P9VWP2)
  L-tryptophan + H2O = indole + pyruvate + NH4(+) [RHEA:19553]

Pathway: L-tryptophan degradation via pyruvate pathway (amino-acid degradation) in Zooshikella ganghwensis.
